Organism: Oryza sativa ssp. indica
Source: MapMan bin assignment (PLAZA 5.0)

Hydroxycinnamoyl-CoA:quinate/shikimate O-hydroxycinnamoyltransferase (2):
OsR498G0408840900.01, OsR498G0204287700.01

Cyt-P450 hydroxylase electron supply (3):
OsR498G0815523900.01, OsR498G0409404300.01, OsR498G0917945200.01

P-coumaroyl shikimate/quinate 3'-hydroxylase (2):
OsR498G0511095500.01, OsR498G1018339300.01

Caffeoyl shikimate esterase (1):
OsR498G0203194400.01

Caffeoyl-CoA 3-O-methyltransferase (4):
OsR498G0816392000.01 OsR498G0816390800.01 OsR498G0816391800.01 OsR498G0917697800.01

Cinnamoyl-CoA reductase (14):
OsR498G0916863300.01, OsR498G0100681500.01, OsR498G0204979600.01, OsR498G0100683300.01, OsR498G0816180400.01, OsR498G0203093300.01, OsR498G0916870200.01, OsR498G0204992500.01, OsR498G0204991300.01, OsR498G0916736800.01, OsR498G0204992300.01, OsR498G0100681900.01, OsR498G0917467800.01, OsR498G0815620900.01

Ferulate 5-hydroxylase (3):
OsR498G0305109400.01, OsR498G0612505100.01, OsR498G1019030000.01

Caffeic acid O-methyltransferase (1):
OsR498G0815228600.01

Cinnamyl-alcohol dehydrogenase (1):
OsR498G0203120200.01

Cyt-P450 hydroxylase scaffold protein (6):
OsR498G0204398800.01, OsR498G0204925300.01, OsR498G0305425900.01, OsR498G0305839700.01, OsR498G1019000800.01, OsR498G1019001200.01

MapMan bin: Cell wall organisation > lignin > monolignol biosynthesis
Identifier: 21.6.1
Parent bin: Cell wall organisation > lignin
Child terms with annotated genes: Cell wall organisation > lignin > monolignol biosynthesis > hydroxycinnamoyl-CoA:quinate/shikimate O-hydroxycinnamoyltransferase (HCT) (2); Cell wall organisation > lignin > monolignol biosynthesis > Cyt-P450 hydroxylase electron supply (3); Cell wall organisation > lignin > monolignol biosynthesis > p-coumaroyl shikimate/quinate 3'-hydroxylase (C3'H) (2); Cell wall organisation > lignin > monolignol biosynthesis > caffeoyl shikimate esterase (CSE) (1); Cell wall organisation > lignin > monolignol biosynthesis > caffeoyl-CoA 3-O-methyltransferase (CCoA-OMT) (4); Cell wall organisation > lignin > monolignol biosynthesis > cinnamoyl-CoA reductase (CCR) (14); Cell wall organisation > lignin > monolignol biosynthesis > ferulate 5-hydroxylase (F5H) (3); Cell wall organisation > lignin > monolignol biosynthesis > caffeic acid O-methyltransferase (COMT) (1); Cell wall organisation > lignin > monolignol biosynthesis > cinnamyl-alcohol dehydrogenase (1); Cell wall organisation > lignin > monolignol biosynthesis > Cyt-P450 hydroxylase scaffold protein (MSBP) (6)
